Organism: Thermoflavifilum thermophilum. Proteins placed by automatic annotation (unreviewed entries).

Sub-pathway: L-valine from pyruvate
Step 1 of 4: acetolactate synthase (EC 2.2.1.6). Genes: SAMN05660895_1954 (A0A1I7NHY6)
  2 pyruvate + H(+) = (2S)-2-acetolactate + CO2 [RHEA:25249]
Step 3 of 4: dihydroxy-acid dehydratase (EC 4.2.1.9). Genes: ilvD (SAMN05660895_1953, A0A1I7NHZ2)
  (2R)-2,3-dihydroxy-3-methylbutanoate = 3-methyl-2-oxobutanoate + H2O [RHEA:24809]
  (2R,3R)-2,3-dihydroxy-3-methylpentanoate = (S)-3-methyl-2-oxopentanoate + H2O [RHEA:27694]
Step 4 of 4: branched-chain-amino-acid transaminase (EC 2.6.1.42). Genes: SAMN05660895_0502 (A0A1I7N3H8)
  L-isoleucine + 2-oxoglutarate = (S)-3-methyl-2-oxopentanoate + L-glutamate [RHEA:24801]
  L-valine + 2-oxoglutarate = 3-methyl-2-oxobutanoate + L-glutamate [RHEA:24813]
  L-leucine + 2-oxoglutarate = 4-methyl-2-oxopentanoate + L-glutamate [RHEA:18321]

Not placed at a step:
Other members. Genes: SAMN05660895_1956 (A0A1I7NI07)

Pathway: L-valine biosynthesis (amino-acid biosynthesis) in Thermoflavifilum thermophilum.
